A KEGG organism pathway
Organism: Agrilactobacillus fermenti (Prokaryotes > Bacteria > Bacilli > Agrilactobacillus)
The steps and any description are KEGG's general ones. This genome's genes are matched to them by orthology.

Reactions
Malonyl-CoA + Acyl-carrier protein => Malonyl-[acyl-carrier protein]. Malonyl-CoA + Acyl-carrier protein <=> CoA + Malonyl-[acyl-carrier protein] (R01626, EC 2.3.1.39). Catalysed by [acyl-carrier-protein] S-malonyltransferase: ACNAN0_11665.
Apo-[acyl-carrier protein] => Acyl-carrier protein. CoA + Apo-[acyl-carrier protein] <=> Adenosine 3',5'-bisphosphate + Acyl-carrier protein (R01625, EC 2.7.8.7). Catalysed by holo-[acyl-carrier protein] synthase: acpS (ACNAN0_09865).

Compounds on the reference map, across all species
Acetyl-CoA; D-Glucose; Malonyl-CoA; Acyl-carrier protein; alpha,alpha-Trehalose; Malonyl-[acyl-carrier protein]; Long-chain acyl-CoA; Apo-[acyl-carrier protein]; Long-chain acyl-[acyl-carrier protein]; Very-long-chain acyl-CoA; Glucose monomycolate; Very-long-chain alpha-carboxyacyl-CoA; Long-chain 3-oxoacyl-[acyl-carrier protein]; Long-chain (3R)-3-hydroxyacyl-[acyl-carrier protein]; Long-chain trans-2-enoyl-[acyl-carrier protein]; Very-long-chain acyl-[acyl-carrier protein]; Very-long-chain 3-oxoacyl-[acyl-carrier protein]; Very-long-chain (3R)-3-hydroxyacyl-[acyl-carrier protein]; Very-long-chain trans-2-enoyl-[acyl-carrier protein]; Ultra-long-chain mono-unsaturated acyl-[acyl-carrier protein]; Ultra-long-chain mono-unsaturated 3-oxo-fatty acyl-[acyl-carrier protein]; Ultra-long-chain mono-unsaturated (3R)-3-hydroxyacyl-[acyl-carrier protein]; Ultra-long-chain mono-unsaturated trans-2-enoyl-[acyl-carrier protein]; Ultra-long-chain di-unsaturated acyl-[acyl-carrier protein]; Ultra-long-chain di-unsaturated 3-oxo-fatty acyl-[acyl-carrier protein]; Ultra-long-chain di-unsaturated (3R)-3-hydroxyacyl-[acyl-carrier protein]; Ultra-long-chain di-unsaturated trans-2-enoyl-[acyl-carrier protein]; Meromycolic acid; Meromycoloyl-[acp Pks13]; Trehalose mycolic-beta-ketoester; Trehalose monomycolate; Trehalose dimycolate; Mycolic acid; mAGP

The pathway described above: Mycolic acid biosynthesis - Agrilactobacillus fermenti
KEGG pathway afk00074
Class: Metabolism > Lipid metabolism

Mycolic acids are alpha-alkyl, beta-hydroxy long-chain fatty acids, which are essential components of the cell walls of mycobacteria and related bacteria such as Nocardia and Rhodococcus. The structures of mycolic acids are composed of a meromycolic chain and an alpha-branch. Functional groups and carbon chain lengths vary depending on the genus, species and strain levels of bacteria. Corynebacteria also synthesize mycolic acids, called corynomycolic acids, which are shorter and less modified than mycobacterial mycolic acids. In mycobacteria, the biosynthetic pathway starts with de novo synthesis and elongation of fatty acids by FAS I and FAS II, respectively. FAS II products undergo further elongation, desaturation and modification to produce meromycolic acids, while carboxylation of very-long-chain acyl-CoA further elongated by FAS I yields carboxyacyl-CoA (alpha-branch). Mycolic beta-ketoester formed by condensation of the activated meromycolic chain and the carboxylated acyl chain, upon reduction, leads to the mature mycolate, TMM (trehalose monomycolate). Mycolyltransferase (Ag85) then catalyzes the transfer of a mycolate from TMM to the cell wall arabinogalactan and to other TMMs to form mAGP and TDM (trehalose dimycolate), respectively.

Related pathways
Fatty acid biosynthesis; Starch and sucrose metabolism
